Organism: Zea mays HP301
Source: MaizeGDB_E2P2_HP301 E2P2 pathway table (computationally predicted pathway/genome database)

Reactions in order:
1. S-adenosyl-L-methionine => 3 H+ + L-nicotianamine + 3 S-methyl-5'-thioadenosine (EC 2.5.1.43)
   enzyme: nicotianamine synthase, encoded by Zm00027ab015040, Zm00027ab015050, Zm00027ab053360, Zm00027ab222480, Zm00027ab336120, Zm00027ab401230, Zm00027ab401250, Zm00027ab401360

Genes (8): Zm00027ab015040, Zm00027ab015050, Zm00027ab053360, Zm00027ab222480, Zm00027ab336120, Zm00027ab401230, Zm00027ab401250, Zm00027ab401360

This is the pathway L-nicotianamine biosynthesis

Identifier: PWY-5957
Synonyms: NA biosynthesis
Pathway class: Secondary Metabolite Biosynthesis
Evidence in the reference record: experimental
References: PMID 14690510

Summary (from the reference record of this pathway):
L-nicotianamine (NA) is ubiquitous throughout the plant kingdom acting as general chelator and is implicated in the maintenance of Fe homeostasis. Several studies have shown that L-nicotianamine is involved in long distance transport of metal ions and is directly associated with the regulation of metal transfer within cells [PMID 12782722]. L-nicotianamine is present in all plant organs but is never secreted out. Thus, NA has a physiological role in iron-trafficking internally [PMID 10069850]. Studies with transgenic Nicotiana tabacum plants have shown that L-nicotianamine affects flower morphogenesis at very low concentrations, normal flower development requires higher NA concentrations. L-nicotianamine and iron are required for normal flower development [PMID 12782722].
